Adora2b
Organism: Rattus norvegicus (translated from human by orthology)
Identifier: A6HF93

Regulation collected from pathway and interaction resources:
1. Ado acts on Adora2b [Cellinker; PMID 23994158]
2. Dcc acts on Adora2b [Cellinker, HPRD; PMID 11048721]
3. Entpd1 acts on Adora2b [CellChatDB, CellPhoneDB, Cellinker; PMID 21677139]
4. Ntn1 acts on Adora2b [CellTalkDB, EMBRACE, Fantom5, HPRD, Ramilowski2015, connectomeDB2020, iTALK; PMID 11048721]
5. Signalling regulators without a cited paper, each activates Adora2b: A0A8I5ZY95 [Wang]
6. A0A0G2JSI8 regulates transcription of Adora2b [HTRIdb; PMID 20610535]
7. A6HC66 induces transcription of Adora2b [DoRothEA-A, HTRIdb, PAZAR, TFe, DoRothEA confidence A; PMID 19828020]
8. A6IUK8 regulates transcription of Adora2b [HTRIdb; PMID 21245298]
9. A6K7B1 induces transcription of Adora2b [Pavlidis2021; PMID 25921584]
10. Foxp3 regulates transcription of Adora2b [HTRIdb; PMID 20554955]